Synthesis and degradation of ketone bodies in Paraburkholderia fungorum
Subsystem of Paraburkholderia_fungorum_MAG_03__testmultiplegenomes_RAST_fbamodel_SEED_model (TheMEMOLab/SalmonMicrobialGenomeAtlas_SMGA), a genome-scale metabolic model of Paraburkholderia fungorum. It holds 4 reactions and 7 genes.
The model file names no subsystems; reactions are grouped by the subsystem or pathway that their identifiers have in BiGG, VMH, KEGG or MetaCyc, so a group may be only a fragment of its pathway.

1. 3 Hydroxybutanoate NAD plus oxidoreductase, EC 1.1.1.30
   NAD + (R)-3-Hydroxybutanoate -> NADH + H+ + Acetoacetate  (cytosol_0)
   Genes: Paraburkholderia_fungorum_MAG_03__testmultiplegenomes.RAST.CDS.4093 or (Paraburkholderia_fungorum_MAG_03__testmultiplegenomes.RAST.CDS.1334 or Paraburkholderia_fungorum_MAG_03__testmultiplegenomes.RAST.CDS.4579)

2. Acetoacetate carboxy lyase acetone forming, EC 4.1.1.4
   H+ + Acetoacetate -> CO2 + Acetone  (cytosol_0)
   Genes: Paraburkholderia_fungorum_MAG_03__testmultiplegenomes.RAST.CDS.5442

3. succinyl CoA acetoacetate CoA transferase, EC 2.8.3.5
   Succinyl-CoA + Acetoacetate <-> Succinate + Acetoacetyl-CoA  (cytosol_0)
   Genes: Paraburkholderia_fungorum_MAG_03__testmultiplegenomes.RAST.CDS.1338 or Paraburkholderia_fungorum_MAG_03__testmultiplegenomes.RAST.CDS.1337

4. S 3 hydroxy 3 methylglutaryl CoA acetoacetate lyase acetyl CoA forming, EC 4.1.3.4
   HMG-CoA <-> Acetyl-CoA + Acetoacetate  (cytosol_0)
   Genes: Paraburkholderia_fungorum_MAG_03__testmultiplegenomes.RAST.CDS.3923